MapMan bin: Protein biosynthesis > organelle machinery > mitochondrial ribosome > large ribosomal subunit proteome > component mtRPL5
Species: Elaeis guineensis
Database: MapMan bin assignment (PLAZA 5.0)
Identifier: 17.7.1.1.6
Parent bin: Protein biosynthesis > organelle machinery > mitochondrial ribosome > large ribosomal subunit proteome

Genes assigned to this bin (1):
- p5.00_sc00402_p0006
